Organism: Alteromonas genovensis. Proteins placed by automatic annotation (unreviewed entries).

Member: 6-carboxytetrahydropterin synthase (EC 4.1.2.50). Genes: GTQ48_08480 (A0A6N9TI14)
  7,8-dihydroneopterin 3'-triphosphate + H2O = 6-carboxy-5,6,7,8-tetrahydropterin + triphosphate + acetaldehyde + 2 H(+) [RHEA:27966]
Member: 7-carboxy-7-deazaguanine synthase (EC 4.3.99.3). Genes: queE (GTQ48_04695, A0A6N9TC14)
  6-carboxy-5,6,7,8-tetrahydropterin + H(+) = 7-carboxy-7-carbaguanine + NH4(+) [RHEA:27974]
Member: 7-cyano-7-deazaguanine synthase (EC 6.3.4.20). Genes: queC (GTQ48_04690, A0A6N9TFY0)
  7-carboxy-7-carbaguanine + NH4(+) + 2 ATP = 7-cyano-7-carbaguanine + 2 AMP + 2 diphosphate + 2 H(+) [RHEA:27982]

Pathway: 7-cyano-7-deazaguanine biosynthesis (purine metabolism) in Alteromonas genovensis.
